UMP biosynthesis via de novo pathway in Aspergillus welwitschiae

Class: Pyrimidine metabolism. Proteins placed by automatic annotation (unreviewed entries).

Sub-pathway: (S)-dihydroorotate from bicarbonate
Step 2 of 3: aspartate carbamoyltransferase (EC 2.1.3.2); carbamoyl-phosphate synthase (glutamine-hydrolyzing) (EC 6.3.5.5); carbamoyl-phosphate synthase (ammonia) (EC 6.3.4.16); glutaminase (EC 3.5.1.2). Genes: BDQ94DRAFT_44310 (A0A3F3QIH2)
  carbamoyl phosphate + L-aspartate = N-carbamoyl-L-aspartate + phosphate + H(+) [RHEA:20013]
  hydrogencarbonate + L-glutamine + 2 ATP + H2O = carbamoyl phosphate + L-glutamate + 2 ADP + phosphate + 2 H(+) [RHEA:18633]
  hydrogencarbonate + NH4(+) + 2 ATP = carbamoyl phosphate + 2 ADP + phosphate + 2 H(+) [RHEA:18029]
  L-glutamine + H2O = L-glutamate + NH4(+) [RHEA:15889]

Sub-pathway: orotate from (S)-dihydroorotate (quinone route)
Step 1 of 1: dihydroorotate dehydrogenase (quinone) (EC 1.3.5.2). Genes: BDQ94DRAFT_117742 (A0A3F3PKD0)
  (S)-dihydroorotate + a quinone = orotate + a quinol [RHEA:30187]

Sub-pathway: UMP from orotate
Step 1 of 2: orotate phosphoribosyltransferase (EC 2.4.2.10). Genes: BDQ94DRAFT_30283 (A0A3F3Q2T6)
  orotidine 5'-phosphate + diphosphate = orotate + 5-phospho-alpha-D-ribose 1-diphosphate [RHEA:10380]
Step 2 of 2: orotidine-5'-phosphate decarboxylase (EC 4.1.1.23). Genes: BDQ94DRAFT_129316 (A0A3F3Q8T0)
  orotidine 5'-phosphate + H(+) = UMP + CO2 [RHEA:11596]

Not placed at a step:
Other members. Genes: BDQ94DRAFT_159608 (A0A3F3Q2F3)
